Oxidative phosphorylation in Aspergillus tanneri

Class: Energy metabolism. Proteins placed by automatic annotation (unreviewed entries).

Other members. Genes: EYZ11_009088 (A0A4S3JAZ5), EYZ11_008245 (A0A4S3JBD5), EYZ11_007176 (A0A4S3JDX2), EYZ11_000654 (A0A4S3JWI1)
